Fatty acid biosynthesis - Streptomyces aureoverticillatus
KEGG pathway saov00061
Organism: Streptomyces aureoverticillatus (Prokaryotes > Bacteria > Actinomycetota > Streptomyces)
The steps and any description are KEGG's general ones. This genome's genes are matched to them by orthology.
Class: Metabolism > Lipid metabolism

Fatty acid biosynthesis, initiation (module M00082, partly present):
1. Acetyl-CoA <=> Malonyl-CoA. ATP + Acetyl-CoA + HCO3- <=> ADP + Orthophosphate + Malonyl-CoA (R00742, EC 6.4.1.2). Catalysed by acetyl-CoA/propionyl-CoA/long-chain acyl-CoA carboxylase, biotin carboxylase, biotin carboxyl carrier protein: G3H79_13180.
2. Malonyl-CoA => Malonyl-[acyl-carrier protein]. Malonyl-CoA + Acyl-carrier protein <=> CoA + Malonyl-[acyl-carrier protein] (R01626, EC 2.3.1.39). Catalysed by [acyl-carrier-protein] S-malonyltransferase: G3H79_02395, G3H79_03735, G3H79_25985.
3. From the substrate of step 1: Acetyl-CoA => Acetyl-[acyl-carrier protein]. Reaction R01624. No gene is listed for this step.
4. Acetyl-[acyl-carrier protein] + Malonyl-[acyl-carrier protein] => Acetoacetyl-[acp]. Acetyl-[acyl-carrier protein] + Malonyl-[acyl-carrier protein] <=> Acetoacetyl-[acp] + CO2 + Acyl-carrier protein (R04355, EC 2.3.1.179). Catalysed by 3-oxoacyl-[acyl-carrier-protein] synthase II: G3H79_01955, G3H79_23770, fabF (G3H79_25970).
  Alternative to steps 3-4: Acetyl-CoA + Malonyl-[acyl-carrier protein] => Acetoacetyl-[acp]. Acetyl-CoA + Malonyl-[acyl-carrier protein] <=> Acetoacetyl-[acp] + CoA + CO2 (R10707, EC 2.3.1.180). Catalysed by 3-oxoacyl-[acyl-carrier-protein] synthase III: G3H79_00105, G3H79_05375, G3H79_25980, G3H79_36220, G3H79_40430.

Further reactions:
  Acetoacetyl-[acp] <=> (3R)-3-Hydroxybutanoyl-[acyl-carrier protein]. (3R)-3-Hydroxybutanoyl-[acyl-carrier protein] + NADP+ <=> Acetoacetyl-[acp] + NADPH + H+ (R04533, EC 1.1.1.100). Catalysed by 3-oxoacyl-[acyl-carrier protein] reductase: G3H79_01070, G3H79_01860, G3H79_05015, G3H79_06405, G3H79_09000, G3H79_09500, G3H79_15400, G3H79_17535, fabG (G3H79_23780), G3H79_29255, fabG (G3H79_29385), G3H79_32095, G3H79_32515.
  Butyryl-[acp] + Malonyl-[acyl-carrier protein] => 3-Oxohexanoyl-[acp]. Butyryl-[acp] + Malonyl-[acyl-carrier protein] <=> 3-Oxohexanoyl-[acp] + CO2 + Acyl-carrier protein (R04952, EC 2.3.1.179). Catalysed by 3-oxoacyl-[acyl-carrier-protein] synthase II: G3H79_01955, G3H79_23770, fabF.
  3-Oxohexanoyl-[acp] <=> (3R)-3-Hydroxyhexanoyl-[acyl-carrier protein]. (3R)-3-Hydroxyhexanoyl-[acyl-carrier protein] + NADP+ <=> 3-Oxohexanoyl-[acp] + NADPH + H+ (R04953, EC 1.1.1.100). Catalysed by 3-oxoacyl-[acyl-carrier protein] reductase: G3H79_01070, G3H79_01860, G3H79_05015, G3H79_06405, G3H79_09000, G3H79_09500, G3H79_15400, G3H79_17535, fabG, G3H79_29255, G3H79_32095, G3H79_32515.
  Hexanoyl-[acp] + Malonyl-[acyl-carrier protein] => 3-Oxooctanoyl-[acp]. Hexanoyl-[acp] + Malonyl-[acyl-carrier protein] <=> 3-Oxooctanoyl-[acp] + CO2 + Acyl-carrier protein (R04957, EC 2.3.1.179). Catalysed by 3-oxoacyl-[acyl-carrier-protein] synthase II: G3H79_01955, G3H79_23770, fabF.
  3-Oxooctanoyl-[acp] <=> (3R)-3-Hydroxyoctanoyl-[acyl-carrier protein]. (3R)-3-Hydroxyoctanoyl-[acyl-carrier protein] + NADP+ <=> 3-Oxooctanoyl-[acp] + NADPH + H+ (R04536, EC 1.1.1.100). Catalysed by 3-oxoacyl-[acyl-carrier protein] reductase: G3H79_01070, G3H79_01860, G3H79_05015, G3H79_06405, G3H79_09000, G3H79_09500, G3H79_15400, G3H79_17535, fabG, G3H79_29255, G3H79_32095, G3H79_32515.
  Octanoyl-[acp] + Malonyl-[acyl-carrier protein] => 3-Oxodecanoyl-[acp]. Octanoyl-[acp] + Malonyl-[acyl-carrier protein] <=> 3-Oxodecanoyl-[acp] + CO2 + Acyl-carrier protein (R04960, EC 2.3.1.179). Catalysed by 3-oxoacyl-[acyl-carrier-protein] synthase II: G3H79_01955, G3H79_23770, fabF.
  3-Oxodecanoyl-[acp] <=> (3R)-3-Hydroxydecanoyl-[acyl-carrier protein]. (3R)-3-Hydroxydecanoyl-[acyl-carrier protein] + NADP+ <=> 3-Oxodecanoyl-[acp] + NADPH (R04534, EC 1.1.1.100). Catalysed by 3-oxoacyl-[acyl-carrier protein] reductase: G3H79_01070, G3H79_01860, G3H79_05015, G3H79_06405, G3H79_09000, G3H79_09500, G3H79_15400, G3H79_17535, fabG, G3H79_29255, G3H79_32095, G3H79_32515.
  Decanoyl-[acp] + Malonyl-[acyl-carrier protein] => 3-Oxododecanoyl-[acp]. Decanoyl-[acp] + Malonyl-[acyl-carrier protein] <=> 3-Oxododecanoyl-[acp] + CO2 + Acyl-carrier protein (R04963, EC 2.3.1.179). Catalysed by 3-oxoacyl-[acyl-carrier-protein] synthase II: G3H79_01955, G3H79_23770, fabF.
  3-Oxododecanoyl-[acp] <=> (3R)-3-Hydroxydodecanoyl-[acyl-carrier protein]. (3R)-3-Hydroxydodecanoyl-[acyl-carrier protein] + NADP+ <=> 3-Oxododecanoyl-[acp] + NADPH + H+ (R04964, EC 1.1.1.100). Catalysed by 3-oxoacyl-[acyl-carrier protein] reductase: G3H79_01070, G3H79_01860, G3H79_05015, G3H79_06405, G3H79_09000, G3H79_09500, G3H79_15400, G3H79_17535, fabG, G3H79_29255, G3H79_32095, G3H79_32515.
  Dodecanoyl-[acyl-carrier protein] + Malonyl-[acyl-carrier protein] => 3-Oxotetradecanoyl-[acp]. Dodecanoyl-[acyl-carrier protein] + Malonyl-[acyl-carrier protein] <=> 3-Oxotetradecanoyl-[acp] + CO2 + Acyl-carrier protein (R04726, EC 2.3.1.179). Catalysed by 3-oxoacyl-[acyl-carrier-protein] synthase II: G3H79_01955, G3H79_23770, fabF.
  3-Oxotetradecanoyl-[acp] <=> (3R)-3-Hydroxytetradecanoyl-[acyl-carrier protein]. (3R)-3-Hydroxytetradecanoyl-[acyl-carrier protein] + NADP+ <=> 3-Oxotetradecanoyl-[acp] + NADPH + H+ (R04566, EC 1.1.1.100). Catalysed by 3-oxoacyl-[acyl-carrier protein] reductase: G3H79_01070, G3H79_01860, G3H79_05015, G3H79_06405, G3H79_09000, G3H79_09500, G3H79_15400, G3H79_17535, fabG, G3H79_29255, G3H79_32095, G3H79_32515.
  Tetradecanoyl-[acp] + Malonyl-[acyl-carrier protein] => 3-Oxohexadecanoyl-[acp]. Tetradecanoyl-[acp] + Malonyl-[acyl-carrier protein] <=> 3-Oxohexadecanoyl-[acp] + CO2 + Acyl-carrier protein (R04968, EC 2.3.1.179). Catalysed by 3-oxoacyl-[acyl-carrier-protein] synthase II: G3H79_01955, G3H79_23770, fabF.
  3-Oxohexadecanoyl-[acp] <=> (3R)-3-Hydroxypalmitoyl-[acyl-carrier protein]. (3R)-3-Hydroxypalmitoyl-[acyl-carrier protein] + NADP+ <=> 3-Oxohexadecanoyl-[acp] + NADPH + H+ (R04543, EC 1.1.1.100). Catalysed by 3-oxoacyl-[acyl-carrier protein] reductase: G3H79_01070, G3H79_01860, G3H79_05015, G3H79_06405, G3H79_09000, G3H79_09500, G3H79_15400, G3H79_17535, fabG, G3H79_29255, G3H79_32095, G3H79_32515.
  Hexadecanoic acid => Palmitoyl-CoA. ATP + Hexadecanoic acid + CoA <=> AMP + Palmitoyl-CoA + Diphosphate (R01280, EC 6.2.1.3). Catalysed by long-chain-fatty-acid---CoA ligase: G3H79_02400, G3H79_03740, G3H79_05450, G3H79_15280, G3H79_16435, G3H79_24475, G3H79_25175, G3H79_27405, G3H79_30170, G3H79_34510.
  Acyl-[acyl-carrier protein] + Malonyl-[acyl-carrier protein] => 3-Oxoacyl-[acyl-carrier protein]. Acyl-[acyl-carrier protein] + Malonyl-[acyl-carrier protein] <=> 3-Oxoacyl-[acyl-carrier protein] + CO2 + Acyl-carrier protein (R02768, EC 2.3.1.179). Catalysed by 3-oxoacyl-[acyl-carrier-protein] synthase II: G3H79_01955, G3H79_23770, fabF.
  3-Oxoacyl-[acyl-carrier protein] <=> (3R)-3-Hydroxyacyl-[acyl-carrier protein]. (3R)-3-Hydroxyacyl-[acyl-carrier protein] + NADP+ <=> 3-Oxoacyl-[acyl-carrier protein] + NADPH + H+ (R02767, EC 1.1.1.100). Catalysed by 3-oxoacyl-[acyl-carrier protein] reductase: G3H79_01070, G3H79_01860, G3H79_05015, G3H79_06405, G3H79_09000, G3H79_09500, G3H79_15400, G3H79_17535, fabG, G3H79_29255, G3H79_32095, G3H79_32515.
  Hexadecanoyl-[acp] + Malonyl-[acyl-carrier protein] => 3-Oxostearoyl-[acp]. Hexadecanoyl-[acp] + Malonyl-[acyl-carrier protein] <=> 3-Oxostearoyl-[acp] + Acyl-carrier protein + CO2 (R07762, EC 2.3.1.179). Catalysed by 3-oxoacyl-[acyl-carrier-protein] synthase II: G3H79_01955, G3H79_23770, fabF.
  3-Oxostearoyl-[acp] <=> (3R)-3-Hydroxyoctadecanoyl-[acyl-carrier protein]. 3-Oxostearoyl-[acp] + NADPH + H+ <=> (3R)-3-Hydroxyoctadecanoyl-[acyl-carrier protein] + NADP+ (R07763, EC 1.1.1.100). Catalysed by 3-oxoacyl-[acyl-carrier protein] reductase: G3H79_01070, G3H79_01860, G3H79_05015, G3H79_06405, G3H79_09000, G3H79_09500, G3H79_15400, G3H79_17535, fabG, G3H79_29255, G3H79_32095, G3H79_32515.
  Octadecanoyl-[acyl-carrier protein] => Oleoyl-[acyl-carrier protein]. Octadecanoyl-[acyl-carrier protein] + 2 Reduced ferredoxin + Oxygen + 2 H+ <=> Oleoyl-[acyl-carrier protein] + 2 Oxidized ferredoxin + 2 H2O (R03370, EC 1.14.19.2). Catalysed by acyl-[acyl-carrier protein] desaturase: G3H79_04840.
  Hexadecanoyl-[acp] => Hexadecenoyl-[acyl-carrier protein]. Hexadecanoyl-[acp] + 2 Reduced ferredoxin + Oxygen + 2 H+ <=> Hexadecenoyl-[acyl-carrier protein] + 2 Oxidized ferredoxin + 2 H2O (R08161, EC 1.14.19.2). Catalysed by acyl-[acyl-carrier protein] desaturase: G3H79_04840.
  Long-chain fatty acid => Long-chain acyl-CoA. ATP + Long-chain fatty acid + CoA <=> AMP + Diphosphate + Long-chain acyl-CoA (R00390, EC 6.2.1.3). Catalysed by long-chain-fatty-acid---CoA ligase: G3H79_02400, G3H79_03740, G3H79_05450, G3H79_15280, G3H79_16435, G3H79_24475, G3H79_25175, G3H79_27405, G3H79_30170, G3H79_34510.

Modules complete in this genome:
  beta-Oxidation, acyl-CoA synthesis (M00086)
